Coenzyme A biosynthesis in Salipiger bermudensis HTCC2601

Class: Cofactor biosynthesis. Proteins placed by automatic annotation (unreviewed entries).

Sub-pathway: CoA from (R)-pantothenate
Step 1 of 5: pantothenate kinase (EC 2.7.1.33). Genes: coaX (R2601_21877, Q0FN55)
  (R)-pantothenate + ATP = (R)-4'-phosphopantothenate + ADP + H(+) [RHEA:16373]
Step 3 of 5: phosphopantothenoylcysteine decarboxylase (EC 4.1.1.36); phosphopantothenate--cysteine ligase (CTP) (EC 6.3.2.5). Genes: coaBC (R2601_09937, Q0FQ80)
  N-[(R)-4-phosphopantothenoyl]-L-cysteine + H(+) = (R)-4'-phosphopantetheine + CO2 [RHEA:16793]
  (R)-4'-phosphopantothenate + L-cysteine + CTP = N-[(R)-4-phosphopantothenoyl]-L-cysteine + CMP + diphosphate + H(+) [RHEA:19397]
Step 4 of 5: pantetheine-phosphate adenylyltransferase (EC 2.7.7.3). Genes: coaD (R2601_23243, Q0FJS1)
  (R)-4'-phosphopantetheine + ATP + H(+) = 3'-dephospho-CoA + diphosphate [RHEA:19801]
Step 5 of 5: dephospho-CoA kinase (EC 2.7.1.24). Genes: coaE (R2601_14670, Q0FVA8)
  3'-dephospho-CoA + ATP = ADP + CoA + H(+) [RHEA:18245]
